A KEGG organism pathway
Organism: Microbacterium albipurpureum (Prokaryotes > Bacteria > Actinomycetota > Microbacterium)
Derived from the reference map by orthology, which does not show that the pathway is active here.

Reactions
* 3-Hydroxy-9,10-secoandrosta-1,3,5(10)-triene-9,17-dione => 3,4-Dihydroxy-9,10-secoandrosta-1,3,5(10)-triene-9,17-dione. 3-Hydroxy-9,10-secoandrosta-1,3,5(10)-triene-9,17-dione + Reduced FMN + Oxygen <=> 3,4-Dihydroxy-9,10-secoandrosta-1,3,5(10)-triene-9,17-dione + FMN + H2O (R09819, EC 1.14.14.12). Catalysed by 3-hydroxy-9,10-secoandrosta-1,3,5(10)-triene-9,17-dione monooxygenase: QSU92_12100.
* 3-[(3aS,4S,5R,7aS)-5-Hydroxy-7a-methyl-1-oxooctahydro-1H-inden-4-yl]-3-oxopropanoyl-CoA => Acetyl-CoA + (3aS,4S,5R,7aS)-5-Hydroxy-7a-methyl-1-oxooctahydro-1H-indene-4-carboxyl-CoA. 3-[(3aS,4S,5R,7aS)-5-Hydroxy-7a-methyl-1-oxooctahydro-1H-inden-4-yl]-3-oxopropanoyl-CoA + CoA <=> (3aS,4S,5R,7aS)-5-Hydroxy-7a-methyl-1-oxooctahydro-1H-indene-4-carboxyl-CoA + Acetyl-CoA (R13479, EC 2.3.1.16). Catalysed by acetyl-CoA acyltransferase: QSU92_06350, QSU92_16670.
* 9-Carboxy-6-methyl-3,7-dioxononanoyl-CoA => Acetyl-CoA + 7-Carboxy-4-methyl-5-oxoheptanoyl-CoA. 9-Carboxy-6-methyl-3,7-dioxononanoyl-CoA + CoA <=> 7-Carboxy-4-methyl-5-oxoheptanoyl-CoA + Acetyl-CoA (R13483, EC 2.3.1.16). Catalysed by acetyl-CoA acyltransferase: QSU92_06350, QSU92_16670.
* Delta4-Dafachronic acid => (25S)-3-Oxocholest-4-en-26-oyl-CoA. ATP + Delta4-Dafachronic acid + CoA <=> AMP + Diphosphate + (25S)-3-Oxocholest-4-en-26-oyl-CoA (R10770, EC 6.2.1.42). Catalysed by 3-oxocholest-4-en-26-oate---CoA ligase: QSU92_05970.
* (25R)-3-Oxocholest-4-en-26-oate => (25R)-3-Oxocholest-4-en-26-oyl-CoA. (25R)-3-Oxocholest-4-en-26-oate + ATP + CoA <=> (25R)-3-Oxocholest-4-en-26-oyl-CoA + AMP + Diphosphate (R13461, EC 6.2.1.42). Catalysed by 3-oxocholest-4-en-26-oate---CoA ligase: QSU92_05970.
* 3,24-Dioxocholest-4-en-26-oyl-CoA => Propanoyl-CoA + 3-Oxochol-4-en-24-oyl-CoA. 3,24-Dioxocholest-4-en-26-oyl-CoA + CoA <=> 3-Oxochol-4-en-24-oyl-CoA + Propanoyl-CoA (R13467, EC 2.3.1.16). Catalysed by acetyl-CoA acyltransferase: QSU92_06350, QSU92_16670.
* 3,22-Dioxochol-4-en-24-oyl-CoA => Acetyl-CoA + 3-Oxopregnene-20-carboxyl-CoA. 3,22-Dioxochol-4-en-24-oyl-CoA + CoA <=> 3-Oxopregnene-20-carboxyl-CoA + Acetyl-CoA (R13471, EC 2.3.1.16). Catalysed by acetyl-CoA acyltransferase: QSU92_06350, QSU92_16670.

Other genes on the map
* QSU92_05960

This pathway is Steroid degradation - Microbacterium albipurpureum.
KEGG pathway malp00984
Class: Metabolism > Xenobiotics biodegradation and metabolism
